Plastid glycolysis

Organism: Rosa chinensis
Source: Plant Reactome R-RCH-1119424; GO: glycolytic process (GO:0006096)

Inferred computationally, by protein orthology, from the curated rice pathway; names of forms and residue numbers follow that pathway's proteins.

Part of: Carbohydrate metabolism

Steps, following the curated links (steps without a link are placed after those that make their inputs):

Reaction 1: dihydroxyacetone phosphate <=> D-glyceraldehyde 3-phosphate [plastid]
Inputs: DHAP
Outputs: GA3P
Takes place in: plastid stroma
Enzyme or catalyst: LOC112173908, triose-phosphate isomerase activity (EC 5.3.1.1)
Where:
  DHAP = glycerone phosphate(2-)
  GA3P = D-glyceraldehyde 3-phosphate(2-)
Next: step 2

Reaction 2: D-glyceraldehyde 3-phosphate + NADP+ + orthophosphate <=> 1,3-bisphospho-D-glycerate + NADPH + H+ [plastid]
Inputs: GA3P + NADP+ + Pi
Outputs: 1,3-Bisphospho-D-glycerate + NADPH + H+
Takes place in: plastid stroma
Enzyme or catalyst: GAPDH complex, glyceraldehyde-3-phosphate dehydrogenase (NADP+) (phosphorylating) activity (EC 1.2.1.13)
Where:
  1,3-Bisphospho-D-glycerate = 3-phosphonato-D-glyceroyl phosphate(4-)
  GAPDH complex = complex of 2 LOC112188936, 2 LOC112177102

Reaction 3: alpha-D-glucose + ATP => alpha-D-glucose 6-phosphate + ADP [plastid]
Inputs: Glc + ATP
Outputs: Glc6P + ADP
Takes place in: plastid stroma
Enzyme or catalyst: LOC112174711, hexokinase activity (EC 2.7.1.1)
Where:
  Glc = alpha-D-glucose
  Glc6P = alpha-D-glucose 6-phosphate(2-)

Members (4): LOC112173908, LOC112174711, LOC112177102, LOC112188936